Amino sugar and nucleotide sugar metabolism - Pseudonocardia sp. EC080619-01
KEGG pathway pecq00520
Organism: Pseudonocardia sp. EC080619-01 (Prokaryotes > Bacteria > Actinomycetota > Pseudonocardia)
Genes are placed on KEGG's reference pathway by orthology. The organism may not use every step.
Class: Metabolism > Glycan biosynthesis and metabolism

## UDP-MurNAc biosynthesis, Fru-6P => UDP-MurNAc (module M00995, complete in this genome)
1) D-Fructose 6-phosphate => D-Glucosamine 6-phosphate. L-Glutamine + D-Fructose 6-phosphate <=> L-Glutamate + D-Glucosamine 6-phosphate (R00768, EC 2.6.1.16). Catalysed by glutamine---fructose-6-phosphate transaminase (isomerizing): AD017_04175, AD017_17485, AD017_26440.
2) D-Glucosamine 6-phosphate <=> alpha-D-Glucosamine 1-phosphate. alpha-D-Glucosamine 1-phosphate <=> D-Glucosamine 6-phosphate (R02060, EC 5.4.2.10). Catalysed by phosphoglucosamine mutase: AD017_17465.
3) alpha-D-Glucosamine 1-phosphate => N-Acetyl-alpha-D-glucosamine 1-phosphate. Acetyl-CoA + alpha-D-Glucosamine 1-phosphate <=> CoA + N-Acetyl-alpha-D-glucosamine 1-phosphate (R05332, EC 2.3.1.157). Catalysed by bifunctional UDP-N-acetylglucosamine pyrophosphorylase / glucosamine-1-phosphate N-acetyltransferase: glmU (AD017_09755).
4) N-Acetyl-alpha-D-glucosamine 1-phosphate => UDP-N-acetyl-alpha-D-glucosamine. UTP + N-Acetyl-alpha-D-glucosamine 1-phosphate <=> Diphosphate + UDP-N-acetyl-alpha-D-glucosamine (R00416, EC 2.7.7.23). Catalysed by bifunctional UDP-N-acetylglucosamine pyrophosphorylase / glucosamine-1-phosphate N-acetyltransferase: glmU.
5) UDP-N-acetyl-alpha-D-glucosamine => UDP-N-acetyl-3-(1-carboxyvinyl)-D-glucosamine. Phosphoenolpyruvate + UDP-N-acetyl-alpha-D-glucosamine <=> UDP-N-acetyl-3-(1-carboxyvinyl)-D-glucosamine + Orthophosphate (R00660, EC 2.5.1.7). Catalysed by UDP-N-acetylglucosamine 1-carboxyvinyltransferase: AD017_18785.
6) UDP-N-acetyl-3-(1-carboxyvinyl)-D-glucosamine => UDP-N-acetylmuramate. UDP-N-acetylmuramate + NAD+ <=> UDP-N-acetyl-3-(1-carboxyvinyl)-D-glucosamine + NADH + H+ (R03191, EC 1.3.1.98). Catalysed by UDP-N-acetylmuramate dehydrogenase: AD017_10610. Alternatively: UDP-N-acetylmuramate + NADP+ <=> UDP-N-acetyl-3-(1-carboxyvinyl)-D-glucosamine + NADPH + H+ (R03192, EC 1.3.1.98). Catalysed by UDP-N-acetylmuramate dehydrogenase: AD017_10610.

## UDP-Glc biosynthesis, Glc => UDP-Glc (module M00549, complete in this genome)
1) alpha-D-Glucose => alpha-D-Glucose 6-phosphate. ATP + alpha-D-Glucose <=> ADP + alpha-D-Glucose 6-phosphate (R01786, EC 2.7.1.2). Catalysed by glucokinase: AD017_02965, AD017_03915. Alternatively: Polyphosphate + alpha-D-Glucose <=> Polyphosphate + alpha-D-Glucose 6-phosphate (R02189, EC 2.7.1.63). Catalysed by polyphosphate glucokinase: AD017_28150.
2) alpha-D-Glucose 6-phosphate <=> D-Glucose 1-phosphate. D-Glucose 1-phosphate <=> alpha-D-Glucose 6-phosphate (R00959, EC 5.4.2.2). Catalysed by phosphoglucomutase: AD017_28145.
3) D-Glucose 1-phosphate <=> UDP-glucose. UTP + D-Glucose 1-phosphate <=> Diphosphate + UDP-glucose (R00289, EC 2.7.7.9). Catalysed by UTP--glucose-1-phosphate uridylyltransferase: AD017_09900.

## GDP-D-Rha4N biosynthesis, Fru-6P => GDP-D-Rha4N (module M01006, complete in this genome)
1) D-Fructose 6-phosphate <=> D-Mannose 6-phosphate. D-Mannose 6-phosphate <=> D-Fructose 6-phosphate (R00772, EC 5.3.1.8). Catalysed by mannose-6-phosphate isomerase: AD017_18185.
2) D-Mannose 6-phosphate <=> D-Mannose 1-phosphate (R01818, EC 5.4.2.8). Catalysed by phosphomannomutase: AD017_17885, manB (AD017_18170).
3) D-Mannose 1-phosphate <=> GDP-mannose. GTP + D-Mannose 1-phosphate <=> Diphosphate + GDP-mannose (R00885, EC 2.7.7.13). Catalysed by mannose-1-phosphate guanylyltransferase: AD017_18125.
4) GDP-mannose => GDP-4-dehydro-6-deoxy-D-mannose. GDP-mannose <=> GDP-4-dehydro-6-deoxy-D-mannose + H2O (R00888, EC 4.2.1.47). Catalysed by GDPmannose 4,6-dehydratase: AD017_25835.
5) GDP-4-dehydro-6-deoxy-D-mannose => GDP-4-amino-4,6-dideoxy-alpha-D-mannose. GDP-4-amino-4,6-dideoxy-alpha-D-mannose + 2-Oxoglutarate <=> GDP-4-dehydro-6-deoxy-D-mannose + L-Glutamate (R10460, EC 2.6.1.102). Catalysed by perosamine synthetase: AD017_25870.

## UDP-Gal biosynthesis, Gal => UDP-Gal (module M00554, complete in this genome)
1) alpha-D-Galactose => alpha-D-Galactose 1-phosphate. ATP + alpha-D-Galactose <=> ADP + alpha-D-Galactose 1-phosphate (R01092, EC 2.7.1.6). Catalysed by galactokinase: AD017_00025.
2) alpha-D-Galactose 1-phosphate <=> UDP-alpha-D-galactose. UDP-glucose + alpha-D-Galactose 1-phosphate <=> D-Glucose 1-phosphate + UDP-alpha-D-galactose (R00955, EC 2.7.7.12). Catalysed by UDPglucose--hexose-1-phosphate uridylyltransferase: AD017_22370.

## UDP-Galf biosynthesis, UDP-Glc => UDP-Galf (module M01004, complete in this genome)
1) UDP-glucose <=> UDP-alpha-D-galactose (R00291, EC 5.1.3.2). Catalysed by UDP-glucose 4-epimerase: AD017_03120, AD017_12790, AD017_16485.
2) UDP-alpha-D-galactose <=> UDP-alpha-D-galactofuranose (R00505, EC 5.4.99.9). Catalysed by UDP-galactopyranose mutase: AD017_12660.

## Further reactions
  1,6-Anhydro-N-acetyl-beta-muramate => N-Acetylmuramic acid 6-phosphate. ATP + 1,6-Anhydro-N-acetyl-beta-muramate + H2O <=> ADP + N-Acetylmuramic acid 6-phosphate (R12755, EC 2.7.1.170). Catalysed by anhydro-N-acetylmuramic acid kinase: AD017_26460.
  UDP-glucose => UDP-glucuronate. UDP-glucose + H2O + 2 NAD+ <=> UDP-glucuronate + 2 NADH + 2 H+ (R00286, EC 1.1.1.22). Catalysed by UDPglucose 6-dehydrogenase: AD017_19860.
  N-Acetyl-D-glucosamine 6-phosphate => D-Glucosamine 6-phosphate. N-Acetyl-D-glucosamine 6-phosphate + H2O <=> D-Glucosamine 6-phosphate + Acetate (R02059, EC 3.5.1.25). Catalysed by N-acetylglucosamine-6-phosphate deacetylase: AD017_26435.
  N-Acetyl-D-glucosamine => N-Acetyl-D-glucosamine 6-phosphate. Protein N(pi)-phospho-L-histidine + N-Acetyl-D-glucosamine <=> Protein histidine + N-Acetyl-D-glucosamine 6-phosphate (R05199, EC 2.7.1.193). Catalysed by sugar PTS system EIIA component: AD017_11940; N-acetylglucosamine PTS system EIICBA or EIICB component: AD017_11930.
  Chitobiose => N-Acetyl-D-glucosamine. Chitobiose + H2O <=> 2 N-Acetyl-D-glucosamine (R00022, EC 3.2.1.52). Catalysed by beta-N-acetylhexosaminidase: AD017_07000.
  N-Acetylmuramic acid 6-phosphate <=> N-Acetyl-D-glucosamine 6-phosphate. (R)-Lactate + N-Acetyl-D-glucosamine 6-phosphate <=> N-Acetylmuramic acid 6-phosphate + H2O (R08555, EC 4.2.1.126). Catalysed by N-acetylmuramic acid 6-phosphate etherase: AD017_26455.
  N-Acetylmuramate => N-Acetylmuramic acid 6-phosphate. N-Acetylmuramate + Protein N(pi)-phospho-L-histidine <=> N-Acetylmuramic acid 6-phosphate + Protein histidine (R08559, EC 2.7.1.192). Catalysed by sugar PTS system EIIA component: AD017_11940.
  alpha-D-Glucose 6-phosphate <=> beta-D-Fructose 6-phosphate (R02740, EC 5.3.1.9). Catalysed by glucose-6-phosphate isomerase: AD017_22875, AD017_24845.
  alpha-D-Glucose 6-phosphate <=> D-Fructose 6-phosphate (R13199, EC 5.3.1.9). Catalysed by glucose-6-phosphate isomerase: AD017_22875, AD017_24845.
  D-Glucose 1-phosphate <=> ADP-glucose. ATP + D-Glucose 1-phosphate <=> Diphosphate + ADP-glucose (R00948, EC 2.7.7.27). Catalysed by glucose-1-phosphate adenylyltransferase: AD017_09040.
  D-Glucose 1-phosphate <=> CDP-glucose. CTP + D-Glucose 1-phosphate <=> Diphosphate + CDP-glucose (R00956, EC 2.7.7.33). Catalysed by glucose-1-phosphate cytidylyltransferase: AD017_09715, AD017_19655, AD017_19660.
  D-Glucose 1-phosphate => dTDP-glucose. dTTP + D-Glucose 1-phosphate <=> Diphosphate + dTDP-glucose (R02328, EC 2.7.7.24). Catalysed by glucose-1-phosphate thymidylyltransferase: AD017_19700, AD017_19840, AD017_31300.
  UDP-L-arabinose <=> UDP-L-arabinofuranose (R09009, EC 5.4.99.9). Catalysed by UDP-galactopyranose mutase: AD017_12660.
  D-Fructose => D-Fructose 6-phosphate. ATP + D-Fructose <=> ADP + D-Fructose 6-phosphate (R00760, EC 2.7.1.4). Catalysed by fructokinase: AD017_06320.
  D-Glucose => alpha-D-Glucose 6-phosphate. Protein N(pi)-phospho-L-histidine + D-Glucose <=> Protein histidine + alpha-D-Glucose 6-phosphate (R02738, EC 2.7.1.199). Catalysed by sugar PTS system EIIA component: AD017_11940.

## Modules complete in this genome
  UDP-Glc biosynthesis, Glc => UDP-Glc (M00549)
  UDP-Gal biosynthesis, Gal => UDP-Gal (M00554)
  UDP-GlcNAc biosynthesis, prokaryotes, Fru-6P => UDP-GlcNAc (M00909)
  UDP-MurNAc biosynthesis, Fru-6P => UDP-MurNAc (M00995)
  GDP-D-Rha4N biosynthesis, Fru-6P => GDP-D-Rha4N (M01006)
  UDP-Galf biosynthesis, UDP-Glc => UDP-Galf (M01004)
  GDP-Man biosynthesis, Fru-6P => GDP-Man (M01000)
